# D-Amino acid metabolism - Paraneptunicella aestuarii
KEGG pathway paew00470
Organism: Paraneptunicella aestuarii (Prokaryotes > Bacteria > other Gammaproteobacteria > Paraneptunicella)
Derived from the reference map by orthology, which does not show that the pathway is active here.
Class: Metabolism > Metabolism of other amino acids

Reactions:
  D-Ornithine <=> 5-Amino-2-oxopentanoic acid. D-Ornithine + 2-Oxo acid <=> 5-Amino-2-oxopentanoic acid + D-Amino acid (R02459, EC 2.6.1.21). Catalysed by D-alanine transaminase: KIH87_11070.
  D-Arginine <=> 5-Guanidino-2-oxopentanoate. D-Arginine + 2-Oxo acid <=> 5-Guanidino-2-oxopentanoate + D-Amino acid (R02924, EC 2.6.1.21). Catalysed by D-alanine transaminase: KIH87_11070.
  L-Arginine <=> D-Arginine (R00567, EC 5.1.1.10). Catalysed by amino-acid racemase: KIH87_04400.
  L-Alanine <=> D-Alanine (R00401, EC 5.1.1.1). Catalysed by alanine racemase: alr (KIH87_11065).
  D-Alanine <=> Pyruvate. D-Alanine + 2-Oxoglutarate <=> Pyruvate + D-Glutamate (R01148, EC 2.6.1.21). Catalysed by D-alanine transaminase: KIH87_11070.
  D-Alanine => D-Alanyl-D-alanine. ATP + 2 D-Alanine <=> ADP + Orthophosphate + D-Alanyl-D-alanine (R01150, EC 6.3.2.4). Catalysed by D-alanine-D-alanine ligase: KIH87_15540.
  D-Alanine <=> Pyruvate. D-Amino acid + Pyruvate <=> 2-Oxo acid + D-Alanine (R01344, EC 2.6.1.21). Catalysed by D-alanine transaminase: KIH87_11070.
  L-Glutamine <=> D-Glutamine (R00579, EC 5.1.1.10). Catalysed by amino-acid racemase: KIH87_04400.
  D-Glutamate => UDP-N-acetylmuramoyl-L-alanyl-D-glutamate. ATP + UDP-N-acetylmuramoyl-L-alanine + D-Glutamate <=> ADP + Orthophosphate + UDP-N-acetylmuramoyl-L-alanyl-D-glutamate (R02783, EC 6.3.2.9). Catalysed by UDP-N-acetylmuramoylalanine--D-glutamate ligase: murD (KIH87_15560).
  L-Serine <=> D-Serine (R00589, EC 5.1.1.10). Catalysed by amino-acid racemase: KIH87_04400.
  L-Ornithine <=> D-Ornithine (R00672, EC 5.1.1.10). Catalysed by amino-acid racemase: KIH87_04400.
  D-Phenylalanine <=> Phenylpyruvate. D-Phenylalanine + 2-Oxoglutarate <=> Phenylpyruvate + D-Glutamate (R01582, EC 2.6.1.21). Catalysed by D-alanine transaminase: KIH87_11070.
  L-Cysteine <=> D-Cysteine (R00903, EC 5.1.1.10). Catalysed by amino-acid racemase: KIH87_04400.
  LL-2,6-Diaminoheptanedioate <=> meso-2,6-Diaminoheptanedioate (R02735, EC 5.1.1.7). Catalysed by diaminopimelate epimerase: dapF (KIH87_16700).
  meso-2,6-Diaminoheptanedioate => L-Lysine. meso-2,6-Diaminoheptanedioate <=> L-Lysine + CO2 (R00451, EC 4.1.1.20). Catalysed by diaminopimelate decarboxylase: KIH87_02585, lysA (KIH87_16705).
  L-Lysine <=> D-Lysine (R00460, EC 5.1.1.10). Catalysed by amino-acid racemase: KIH87_04400.
  D-Lysine => 6-Amino-2-oxohexanoate. D-Lysine + 2-Oxo acid <=> 6-Amino-2-oxohexanoate + D-Amino acid (R02851, EC 2.6.1.21). Catalysed by D-alanine transaminase: KIH87_11070.

Compounds on the reference map, across all species:
Pyruvate; L-Glutamate; 2-Oxoglutarate; Oxaloacetate; Glycine; L-Alanine; L-Lysine; L-Aspartate; L-Arginine; L-Glutamine; L-Serine; L-Methionine; L-Ornithine; L-Phenylalanine; Acetaldehyde; L-Cysteine; D-Alanine; Putrescine; L-Histidine; L-Proline; Phenylpyruvate; L-Threonine; D-Glutamate; D-Aspartate; 5-Aminopentanoate; 2,5-Dioxopentanoate; D-Ornithine; N-Acetyl-L-glutamate; LL-2,6-Diaminoheptanedioate; meso-2,6-Diaminoheptanedioate; UDP-N-acetylmuramoyl-L-alanyl-D-glutamate; D-Lysine; D-Serine; D-Proline; D-Arginine; D-Cysteine; D-Glutamine; D-Threonine; D-Methionine; D-Alanyl-D-alanine; 5-Amino-2-oxopentanoic acid; Hydroxyproline; 4-Methylthio-2-oxobutanoic acid; Bacitracin; Cadaverine; D-Lombricine; 5-Oxo-D-proline; D-Phenylalanine; N-Phospho-D-lombricine; 6-Amino-2-oxohexanoate; 2-Amino-4-oxopentanoic acid; cis-4-Hydroxy-D-proline; 1-Pyrroline-2-carboxylate; 5-Guanidino-2-oxopentanoate; 5-D-Glutamyl-D-glutamyl-peptide; (2R,4S)-2,4-Diaminopentanoate; O-D-Alanyl-poly(ribitol phosphate); 1-Pyrroline-4-hydroxy-2-carboxylate; D-Alanyl-alanyl-poly(glycerolphosphate); (2R,5S)-2,5-Diaminohexanoate; N-Acetyl-D-phenylalanine; 2-Amino-5-oxohexanoate; Linatine; 2-Oxo-4-hydroxy-5-aminovalerate; Pyrrole-2-carboxylate; D-Histidine; Staphylopine; (2S)-2-Amino-4-{[(1R)-1-carboxy-2-(1H-imidazol-4-yl)ethyl]amino}butanoate; N-Acetyl-D-glutamate

Related pathways:
  Glycolysis / Gluconeogenesis; Citrate cycle (TCA cycle); Alanine, aspartate and glutamate metabolism; Glycine, serine and threonine metabolism; Cysteine and methionine metabolism; Lysine biosynthesis; Lysine degradation; Arginine and proline metabolism; Histidine metabolism; Phenylalanine metabolism; Peptidoglycan biosynthesis; Pyruvate metabolism
